Fructose and mannose metabolism - Streptococcus alactolyticus
KEGG pathway sacy00051
Organism: Streptococcus alactolyticus (Prokaryotes > Bacteria > Bacilli > Streptococcus)
Genes are placed on KEGG's reference pathway by orthology. The organism may not use every step.
Class: Metabolism > Carbohydrate metabolism

Reactions:
- D-Fructose 6-phosphate <=> D-Mannose 6-phosphate. D-Mannose 6-phosphate <=> D-Fructose 6-phosphate (R00772, EC 5.3.1.8). Catalysed by mannose-6-phosphate isomerase: manA (O6R09_00815).
- D-Fructose => D-Fructose 6-phosphate. ATP + D-Fructose <=> ADP + D-Fructose 6-phosphate (R00760, EC 2.7.1.4). Catalysed by fructokinase: O6R09_07775.
- D-Fructose 6-phosphate => D-Fructose 1,6-bisphosphate. ATP + D-Fructose 6-phosphate <=> ADP + D-Fructose 1,6-bisphosphate (R00756, EC 2.7.1.11). Catalysed by 6-phosphofructokinase 1: pfkA (O6R09_05115).
- D-Fructose 1,6-bisphosphate <=> D-Glyceraldehyde 3-phosphate. D-Fructose 1,6-bisphosphate <=> Glycerone phosphate + D-Glyceraldehyde 3-phosphate (R01068, EC 4.1.2.13). Catalysed by fructose-bisphosphate aldolase, class II: O6R09_01400.
- D-Glyceraldehyde 3-phosphate <=> Glycerone phosphate (R01015, EC 5.3.1.1). Catalysed by triosephosphate isomerase (TIM): tpiA (O6R09_06450).
- D-Fructose 1-phosphate <=> Glycerone phosphate + D-Glyceraldehyde (R02568, EC 4.1.2.13). Catalysed by fructose-bisphosphate aldolase, class II: O6R09_01400.
- D-Fructose 1-phosphate => D-Fructose 1,6-bisphosphate. ATP + D-Fructose 1-phosphate <=> ADP + D-Fructose 1,6-bisphosphate (R13203, EC 2.7.1.56). Catalysed by 1-phosphofructokinase: pfkB (O6R09_05640).
- D-Fructose => D-Fructose 1-phosphate. Protein N(pi)-phospho-L-histidine + D-Fructose <=> Protein histidine + D-Fructose 1-phosphate (R03232, EC 2.7.1.202). Catalysed by fructose PTS system EIIBC or EIIC component: O6R09_05635.
- D-Mannose => D-Mannose 6-phosphate. Protein N(pi)-phospho-L-histidine + D-Mannose <=> Protein histidine + D-Mannose 6-phosphate (R02630, EC 2.7.1.191). Catalysed by mannose PTS system EIIA component: O6R09_06535, O6R09_03485; mannose PTS system EIIAB component: O6R09_01715; mannose PTS system EIIC component: O6R09_01710, O6R09_03475; mannose PTS system EIID component: O6R09_01705, O6R09_03480.
- Mannitol => D-Mannitol 1-phosphate. Protein N(pi)-phospho-L-histidine + Mannitol <=> Protein histidine + D-Mannitol 1-phosphate (R02704, EC 2.7.1.197). Catalysed by mannitol PTS system EIICBA or EIICB component: O6R09_05025.
